Organism: Erythranthe guttata

Inferred computationally, by protein orthology, from the curated rice pathway; names of forms and residue numbers follow that pathway's proteins.

Steps (the source gives no order; links and order are inferred where one step's product is used by another):

Step 1. D-glyceraldehyde 3-phosphate <=> dihydroxyacetone phosphate
Inputs: D-glyceraldehyde-3-phosphate
Outputs: DHAP
Compartment: plastid stroma
Catalysed by: Homologues of triosephosphate isomerase (LOC_OS09G36450.1), triose-phosphate isomerase activity (EC 5.3.1.1)
Where:
  D-glyceraldehyde-3-phosphate = glyceraldehyde 3-phosphate
  DHAP = glycerone phosphate(2-)
  Homologues of triosephosphate isomerase (LOC_OS09G36450.1) = any of Migut.B00166.1, Migut.N00912.1, Migut.F00786.1
Follows, from another pathway: Fructose 1,6-bisphosphate <=> dihydroxyacetone phosphate + glyceraldehyde 3-phosphate [cytosol]
Leads to: step 2

Step 2. Fructose 1,6-bisphosphate <=> dihydroxyacetone phosphate + glyceraldehyde 3-phosphate
Inputs: DHAP + D-glyceraldehyde-3-phosphate
Outputs: D-Fructose 1,6-bisphosphate
Compartment: plastid stroma
Catalysed by: fructose-bisphospate aldolase, fructose-bisphosphate aldolase activity (EC 4.1.2.13)
Where:
  D-Fructose 1,6-bisphosphate = beta-D-fructofuranose 1,6-bisphosphate(4-)
  fructose-bisphospate aldolase = any of Migut.I00270.1, Homologues of Fructose-bisphosphate aldolase (LOC_Os01g02880 ), Homologues of Fructose-bisphosphate aldolase (LOC_Os06g40640)
  Homologues of Fructose-bisphosphate aldolase (LOC_Os01g02880 ) = any of Migut.E00387.1, Migut.L01014.1
  Homologues of Fructose-bisphosphate aldolase (LOC_Os06g40640) = any of Migut.M01618.1, Migut.L01757.1
Follows, from another pathway: D-glyceraldehyde 3-phosphate + NAD+ + orthophosphate <=> 1,3-bisphospho-D-glycerate + NADH + H+ [cytosol]
Leads to: step 3

Step 3. Fructose-bisphosphatase
Inputs: D-Fructose 1,6-bisphosphate + H2O
Outputs: Fru(6)P + Pi
Compartment: plastid stroma
Catalysed by: fructose-1,6-bisphosphatase, fructose 1,6-bisphosphate 1-phosphatase activity (EC 3.1.3.11)
Where:
  Fru(6)P = D-fructofuranose 6-phosphate(2-)
  fructose-1,6-bisphosphatase = any of Homologues of fructose-1,6-bisphosphatase (LOC_OS03G16050.1), Migut.N01099.1
  Homologues of fructose-1,6-bisphosphatase (LOC_OS03G16050.1) = any of Migut.J00244.1, Migut.J00245.1
Follows, from another pathway: Fructose 1,6-bisphosphate <=> dihydroxyacetone phosphate + glyceraldehyde 3-phosphate [cytosol]
Leads to: step 4

Step 4. Transketolase
Inputs: Fru(6)P + D-glyceraldehyde-3-phosphate
Outputs: D-xylulose-5-phosphate + D-erythrose-4-phosphate
Compartment: plastid stroma
Catalysed by: Migut.B01620.1, transketolase activity (EC 2.2.1.1)
Leads to: step 7

Step 5. Sedoheptulose-bisphosphatase
Inputs: H2O + D-sedoheptulose-1,7-bisphosphate
Outputs: Pi + D-sedoheptulose-7-phosphate
Compartment: plastid stroma
Catalysed by: Migut.F01436.1, sedoheptulose-bisphosphatase activity (EC 3.1.3.37)
Where:
  D-sedoheptulose-1,7-bisphosphate = sedoheptulose 1,7-bisphosphate(4-)
  D-sedoheptulose-7-phosphate = sedoheptulose 7-phosphate(2-)
Leads to: step 6

Step 6. Transketolase
Inputs: D-glyceraldehyde-3-phosphate + D-sedoheptulose-7-phosphate
Outputs: D-ribose-5-phosphate + D-xylulose-5-phosphate
Compartment: plastid stroma
Catalysed by: Migut.B01620.1, transketolase activity (EC 2.2.1.1)
Where:
  D-ribose-5-phosphate = aldehydo-D-ribose 5-phosphate
Leads to: step 7, step 8

Step 7. ribulose phosphate 3-epimerase
Inputs: D-xylulose-5-phosphate
Outputs: D-ribulose-5-phosphate
Compartment: plastid stroma
Catalysed by: Migut.I00206.1, D-ribulose-phosphate 3-epimerase activity (EC 5.1.3.1)
Leads to: step 9

Step 8. Ribose 5-phosphate epimerase
Inputs: D-ribose-5-phosphate
Outputs: D-ribulose-5-phosphate
Compartment: plastid stroma
Catalysed by: Ribose-5-phosphate isomerase, ribose-5-phosphate isomerase activity (EC 5.3.1.6)
Where:
  Ribose-5-phosphate isomerase = any of Migut.M01940.1, Migut.N03150.1, Homologues of ribose-5-phosphate isomerase A (LOC_OS04G24140.1)
  Homologues of ribose-5-phosphate isomerase A (LOC_OS04G24140.1) = any of Migut.E00408.1, Migut.L00759.1
Leads to: step 9

Step 9. Phosphoribulokinase
Inputs: D-ribulose-5-phosphate + ATP
Outputs: D-ribulose-1,5-bisphosphate + ADP
Compartment: plastid stroma
Catalysed by: Migut.E01330.1, phosphoribulokinase activity (EC 2.7.1.19)
Where:
  D-ribulose-1,5-bisphosphate = D-ribose 1,5-bisphosphate
Leads to: step 10

Step 10. Ribulose-bisphosphate carboxylase
Inputs: D-ribulose-1,5-bisphosphate + CO2 + H2O
Outputs: 3PG + H+
Compartment: plastid stroma
Catalysed by: Homologues of ribulose bisphosphate carboxylase small chain (LOC_OS12G17600.1), ribulose-bisphosphate carboxylase activity (EC 4.1.1.39)
Where:
  3PG = 3-phosphonato-D-glycerate(3-)
  Homologues of ribulose bisphosphate carboxylase small chain (LOC_OS12G17600.1) = any of Migut.D01471.1, Migut.I00348.1, Migut.D01473.1, Migut.J01492.1
Leads to: step 11

Step 11. 1,3-bisphospho-D-glycerate + ADP <=> 3-phosphoglycerate + ATP
Inputs: 3PG + ATP
Outputs: ADP + 1,3-Bisphospho-D-glycerate
Compartment: plastid stroma
Catalysed by: Homologues of phosphoglycerate kinase (LOC_Os01g58610), phosphoglycerate kinase activity (EC 2.7.2.3)
Where:
  1,3-Bisphospho-D-glycerate = 3-phosphonato-D-glyceroyl phosphate(4-)
  Homologues of phosphoglycerate kinase (LOC_Os01g58610) = any of Migut.J00502.1, Migut.H01668.1, Migut.H01669.1, Migut.N01667.1
Follows, from another pathway: D-glyceraldehyde 3-phosphate + NAD+ + orthophosphate <=> 1,3-bisphospho-D-glycerate + NADH + H+ [cytosol]

Members (27): Migut.B00166.1, Migut.B01620.1, Migut.D01471.1, Migut.D01473.1, Migut.E00387.1, Migut.E00408.1, Migut.E01330.1, Migut.F00786.1, Migut.F01436.1, Migut.H01668.1, Migut.H01669.1, Migut.I00206.1, Migut.I00270.1, Migut.I00348.1, Migut.J00244.1, Migut.J00245.1, Migut.J00502.1, Migut.J01492.1, Migut.L00759.1, Migut.L01014.1, Migut.L01757.1, Migut.M01618.1, Migut.M01940.1, Migut.N00912.1, Migut.N01099.1, Migut.N01667.1, Migut.N03150.1

Name of the pathway: Calvin cycle
Plant Reactome R-MGU-1119519; GO: reductive pentose-phosphate cycle (GO:0019253)

Part of: Carbohydrate metabolism